Staphylococcus carnosus TMW 2.146

Carbohydrate-active enzymes of this genome, by CAZy family (locus or protein name [GenBank protein]).
Taxonomy ID: 1281
Lineage: cellular organisms; Bacteria; Bacillati; Bacillota; Bacilli; Caryophanales; Staphylococcaceae; Staphylococcus
Glycoside Hydrolases (GH) in 11 proteins; GlycosylTransferases (GT) in 23 proteins; Carbohydrate Esterases (CE) in 1 proteins; Carbohydrate-Binding Modules (CBM) in 4 proteins

GH1
  A2I62_09050 [UTB78696.1]
GH2
  A2I62_02510 [UTB77501.1]
GH13
  A2I62_11950 [UTB79214.1]
GH32
  A2I62_04605 [UTB77886.1]
GH73
  A2I62_00235 [UTB77094.1]
  A2I62_09095 [UTB78704.1]
  A2I62_05625 [UTB78047.1]
  A2I62_03315 [UTB77652.1]
GH170
  A2I62_01670 [UTB77349.1]
GHnc
  A2I62_04340 [UTB77842.1]
  A2I62_02770 [UTB77551.1]
GT2
  A2I62_01455 [UTB77314.1]
  A2I62_12215 [UTB79264.1]
  A2I62_10980 [UTB79051.1]
  A2I62_01865 [UTB77386.1]
  A2I62_01830 [UTB77380.1]
GT4
  A2I62_00625 [UTB77169.1]
  A2I62_00645 [UTB77173.1]
  A2I62_01475 [UTB77316.1]
  A2I62_01825 [UTB77379.1]
  A2I62_03000 [UTB77594.1]
  A2I62_01465 [UTB79327.1]
  A2I62_01585 [UTB77335.1]
  A2I62_06990 [UTB78307.1]
GT8
  A2I62_01385 [UTB77302.1]
GT26
  A2I62_11020 [UTB79059.1]
GT28
  A2I62_07145 [UTB78336.1]
  A2I62_09305 [UTB78740.1]
GT51
  A2I62_05095 [UTB77981.1]
  A2I62_05815 [UTB78083.1]
  A2I62_07030 [UTB78315.1]
GT119
  A2I62_04415 [UTB77856.1]
  A2I62_08705 [UTB78627.1]
  A2I62_02900 [UTB77577.1]
CE9
  A2I62_02030 [UTB77418.1]
CBM50
  A2I62_06890 [UTB78287.1]
CBM50+CBM50
  A2I62_10870 [UTB79031.1]
  A2I62_10400 [UTB78943.1]
CBM50+CBM50+CBM50
  A2I62_12025 [UTB79227.1]